Glutamine biosynthesis in Ketogulonicigenium vulgare Y25

Genome GCF_000164885.1 (Alphaproteobacteria); 5 of 6 orthologous groups present.

- GlnA, Glutamine synthetase (COG0174; EC 6.3.1.2): EIO_RS03675 (WP_013383557.1, 451 aa), EIO_RS03685 (WP_013383559.1, 443 aa), EIO_RS11135 (WP_013384998.1, 468 aa)
- GltB1, Glutamate synthase domain 1 (COG0067; EC 1.4.1.13): EIO_RS11990 (WP_013385168.1, 1513 aa), EIO_RS15110 (WP_013368586.1, 1812 aa)
- GltB2, Glutamate synthase domain 2 (COG0069; EC 1.4.1.13): EIO_RS11990 (WP_013385168.1, 1513 aa), EIO_RS15110 (WP_013368586.1, 1812 aa)
- GltB3, Glutamate synthase domain 3 (COG0070; EC 1.4.1.13): EIO_RS11990 (WP_013385168.1, 1513 aa), EIO_RS15110 (WP_013368586.1, 1812 aa)
- GltD, NADPH-dependent glutamate synthase small chain (COG0493; EC 1.4.1.13): EIO_RS12000 (WP_013385170.1, 479 aa)
Not found in this genome: GdhA (COG0334)
